# Chromatin organisation > DNA methylation > cytosine methylation reader activities

Organism: Setaria viridis
Source: MapMan bin assignment (PLAZA 5.0)

Chromatin organisation > DNA methylation > cytosine methylation reader activities > methylation reader (MBD1-4/12) (4):
LOC117843844 LOC117850670 LOC117851738 LOC117859667

Chromatin organisation > DNA methylation > cytosine methylation reader activities > methylation reader (MBD10-11) (2):
- LOC117837593 (uncharacterized LOC117837593)
- LOC117848359 (uncharacterized LOC117848359)

Identifier: 12.5.4
Parent bin: Chromatin organisation > DNA methylation
Child terms with annotated genes: Chromatin organisation > DNA methylation > cytosine methylation reader activities > methylation reader (MBD1-4/12) (4); Chromatin organisation > DNA methylation > cytosine methylation reader activities > methylation reader (MBD10-11) (2)
